AMPK signaling pathway - Phyllostomus discolor (pale spear-nosed bat)
KEGG pathway pdic04152
Organism: Phyllostomus discolor (pale spear-nosed bat) (Eukaryotes > Animals > Mammals > Chiroptera)
Genes are placed on KEGG's reference pathway by orthology. The organism may not use every step.
Class: Environmental Information Processing > Signal transduction

AMP-activated protein kinase (AMPK) is a serine threonine kinase that is highly conserved through evolution. AMPK system acts as a sensor of cellular energy status. It is activated by increases in the cellular AMP:ATP ratio caused by metabolic stresses that either interfere with ATP production (eg, deprivation for glucose or oxygen) or that accelerate ATP consumption (eg, muscle contraction). Several upstream kinases, including liver kinase B1 (LKB1), calcium/calmodulin kinase kinase-beta (CaMKK beta), and TGF-beta-activated kinase-1 (TAK-1), can activate AMPK by phosphorylating a threonine residue on its catalytic alpha-subunit. Once activated, AMPK leads to a concomitant inhibition of energy-consuming biosynthetic pathways, such as protein, fatty acid and glycogen synthesis, and activation of ATP-producing catabolic pathways, such as fatty acid oxidation and glycolysis.

## Interactions and regulation (reference wiring, genes placed by orthology)
  beta-D-Fructose 2,6-bisphosphate activates PFKL/PFKM/PFKP.
  beta-D-Fructose 2,6-bisphosphate inhibits FBP1/FBP2.
  HNF4A induces expression of G6PC2/G6PC3/G6PC1 and PCK2/PCK1.
  LEP activates LEPR.
  MAP3K7 activates PRKAA2 group (PRKAA2, PRKAA1, PRKAB1, PRKAB2, PRKAG3, PRKAG1, PRKAG2) by phosphorylation.
  PRKAA2 group inhibits ELAVL1.
  PRKAA2 group activates PFKFB1 group (PFKFB1, PFKFB2, PFKFB3, PFKFB4), EEF2K, PPARGC1A, MLYCD and the complex of TSC1 + TSC2 by phosphorylation.
  PRKAA2 group inhibits CRTC2/114490749 [CRTC2], GYS1/GYS2, LIPE, HMGCR, ACACB, ACACA, MTOR/RPTOR/AKT1S1, TBC1D1 and CFTR by phosphorylation.
  PRKAA2 group indirectly activates CD36.
  PRKAA2 group indirectly inhibits SREBF1.
  CRTC2/114490749 [CRTC2] induces expression of PCK2/PCK1 and PPARGC1A.
  EEF2K inhibits EEF2.
  ELAVL1 activates CCND1 and CCNA2/CCNA1.
  PPARGC1A changes state to PPARGC1A.
  PPARGC1A induces expression of SLC2A4.
  TBC1D1 inhibits RAB2A group (RAB2A, RAB8A, RAB10, RAB11B, RAB14, 114515056 [RAB11B], 114514236 [RAB11B], 114514622 [RAB11B], 114514449 [RAB11B]).
  RAB2A group activates SLC2A4.
  SREBF1 induces expression of FASN, ACACA and SCD/SCD5.
  The complex of TSC1 + TSC2 inhibits RHEB.
  RHEB activates MTOR/RPTOR/AKT1S1.
  MTOR/RPTOR/AKT1S1 activates RPS6KB1/RPS6KB2 and PPARG.
  MTOR/RPTOR/AKT1S1 inhibits EIF4EBP1 and ULK1.
  CREB1 group (CREB1, CREB3, CREB3L4, CREB3L3, CREB3L1, CREB3L2, CREB5) binds CRTC2/114490749 [CRTC2].
  ADIPOQ activates ADIPOR1/ADIPOR2.
  ADIPOR1/ADIPOR2 indirectly activates Calcium cation.
  Calcium cation activates CAMKK2.
  CAMKK2 activates PRKAA2 group by phosphorylation.
  ADRA1A indirectly activates PRKAA2 group.
  The complex of STRADA/STRADB + CAB39/CAB39L + STK11 activates PRKAA2 group by phosphorylation.
  NAD+ activates SIRT1.
  FOXO1/FOXO3 changes state to FOXO1/FOXO3.
  CIDEA inhibits PRKAA2 group.
  Malonyl-CoA inhibits CPT1A/CPT1B/CPT1C.
  IGF1 activates IGF1R.
  IGF1R activates IRS1/IRS2/IRS4.
  IRS1/IRS2/IRS4 activates PIK3CD group (PIK3CD, PIK3CA, PIK3CB, PIK3R3, PIK3R2, PIK3R1).
  PIK3CD group activates Phosphatidylinositol-3,4,5-trisphosphate.
  Phosphatidylinositol-3,4,5-trisphosphate activates PDPK1.
  PDPK1 activates AKT2/AKT3/AKT1 by phosphorylation.
  AKT2/AKT3/AKT1 inhibits the complex of TSC1 + TSC2.
  INS activates INSR.
  INSR activates IRS1/IRS2/IRS4.

## Genes
  MAP3K7 (114493958): mitogen-activated protein kinase kinase kinase 7 isoform X1 [K04427; EC 2.7.11.25]
  STK11 (114504186): serine/threonine-protein kinase STK11 isoform X2 [K07298; EC 2.7.11.1]
  CAB39 (114494472): calcium-binding protein 39 [K08272]
  CAB39L (114508420): LOW QUALITY PROTEIN: calcium-binding protein 39-like [K08272]
  STRADA (114502698): STE20-related kinase adapter protein alpha isoform X1 [K08271]
  STRADB (114494294): STE20-related kinase adapter protein beta isoform X1 [K17532]
  LEP (114508146): leptin [K05424]
  LEPR (114497664): leptin receptor isoform X2 [K05062]
  CAMKK2 (114509708): calcium/calmodulin-dependent protein kinase kinase 2 isoform X4 [K07359; EC 2.7.11.17]
  ADRA1A (114503100): alpha-1A adrenergic receptor isoform X1 [K04135]
  ADIPOQ (114490762): adiponectin isoform X3 [K07296]
  ADIPOR1 (114512381): adiponectin receptor protein 1 [K07297]
  ADIPOR2 (114512663): adiponectin receptor protein 2 [K07297]
  PRKAA2 (114497366): 5'-AMP-activated protein kinase catalytic subunit alpha-2 [K07198; EC 2.7.11.31]
  PRKAA1 (114500636): 5'-AMP-activated protein kinase catalytic subunit alpha-1 isoform X1 [K07198; EC 2.7.11.31]
  PRKAB1 (114509377): 5'-AMP-activated protein kinase subunit beta-1 [K07199]
  PRKAB2 (114488792): 5'-AMP-activated protein kinase subunit beta-2 isoform X1 [K07199]
  PRKAG3 (114495136): LOW QUALITY PROTEIN: 5'-AMP-activated protein kinase subunit gamma-3 [K07200]
  PRKAG1 (114512770): 5'-AMP-activated protein kinase subunit gamma-1 isoform X2 [K07200]
  PRKAG2 (114507622): LOW QUALITY PROTEIN: 5'-AMP-activated protein kinase subunit gamma-2 [K07200]
  PFKFB1 (114504846): 6-phosphofructo-2-kinase/fructose-2, 6-bisphosphatase 1 isoform X1 [K19028; EC 2.7.1.105, 3.1.3.46]
  PFKFB2 (114511831): 6-phosphofructo-2-kinase/fructose-2, 6-bisphosphatase 2 isoform X2 [K19029; EC 2.7.1.105, 3.1.3.46]
  PFKFB3 (114492260): 6-phosphofructo-2-kinase/fructose-2, 6-bisphosphatase 3 isoform X1 [K01103; EC 2.7.1.105, 3.1.3.46]
  PFKFB4 (114501538): 6-phosphofructo-2-kinase/fructose-2, 6-bisphosphatase 4 isoform X4 [K19030; EC 2.7.1.105, 3.1.3.46]
  FBP1 (114512571): fructose-1,6-bisphosphatase 1 [K03841; EC 3.1.3.11]
  FBP2 (114512582): fructose-1,6-bisphosphatase isozyme 2 [K03841; EC 3.1.3.11]
  PFKL (114490783): ATP-dependent 6-phosphofructokinase, liver type [K00850; EC 2.7.1.11]
  PFKM (114512726): ATP-dependent 6-phosphofructokinase, muscle type isoform X1 [K00850; EC 2.7.1.11]
  PFKP (114492584): ATP-dependent 6-phosphofructokinase, platelet type [K00850; EC 2.7.1.11]
  HNF4A (114506450): hepatocyte nuclear factor 4-alpha isoform X2 [K07292]
  G6PC2 (114495657): glucose-6-phosphatase 2 isoform X1 [K01084; EC 3.1.3.9]
  G6PC3 (114503171): glucose-6-phosphatase 3 isoform X1 [K01084; EC 3.1.3.9]
  G6PC1 (114503377): glucose-6-phosphatase [K01084; EC 3.1.3.9]
  PCK2 (114492345): phosphoenolpyruvate carboxykinase [GTP], mitochondrial isoform X1 [K01596; EC 4.1.1.32]
  PCK1 (114506378): phosphoenolpyruvate carboxykinase, cytosolic [GTP] [K01596; EC 4.1.1.32]
  CRTC2 (114488806): CREB-regulated transcription coactivator 2 isoform X1 [K16333]
  114490749: LOW QUALITY PROTEIN: CREB-regulated transcription coactivator 2-like [K16333]
  CREB1 (114495167): cyclic AMP-responsive element-binding protein 1 isoform X1 [K05870]
  CREB3 (114509629): cyclic AMP-responsive element-binding protein 3 isoform X3 [K09048]
  CREB3L4 (114488748): cyclic AMP-responsive element-binding protein 3-like protein 4 [K09048]
  CREB3L3 (114503508): cyclic AMP-responsive element-binding protein 3-like protein 3 isoform X1 [K09048]
  CREB3L1 (114499717): cyclic AMP-responsive element-binding protein 3-like protein 1 isoform X2 [K09048]
  CREB3L2 (114508155): cyclic AMP-responsive element-binding protein 3-like protein 2 isoform X1 [K09048]
  CREB5 (114508223): cyclic AMP-responsive element-binding protein 5 isoform X2 [K09047]
  PPARGC1A (114491582): peroxisome proliferator-activated receptor gamma coactivator 1-alpha isoform X1 [K07202]
  ELAVL1 (114514987): ELAV-like protein 1 isoform X1 [K13088]
  CCND1 (114500683): G1/S-specific cyclin-D1 [K04503]
  CCNA2 (114502550): cyclin-A2 isoform X2 [K06627]
  CCNA1 (114508811): cyclin-A1 [K06627]
  EEF2K (114501835): LOW QUALITY PROTEIN: eukaryotic elongation factor 2 kinase [K08292; EC 2.7.11.20]
  EEF2 (114503262): elongation factor 2 [K03234]
  FOXO1 (114508586): forkhead box protein O1 [K07201]
  FOXO3 (114495287): forkhead box protein O3 [K09408]
  SIRT1 (114495975): NAD-dependent protein deacetylase sirtuin-1 isoform X1 [K11411; EC 2.3.1.286]
  SLC2A4 (114514995): solute carrier family 2, facilitated glucose transporter member 4 [K07191]
  GYS1 (114511006): glycogen [starch] synthase, muscle isoform X1 [K00693; EC 2.4.1.11]
  GYS2 (114513100): glycogen [starch] synthase, liver [K00693; EC 2.4.1.11]
  LIPE (114511611): hormone-sensitive lipase isoform X1 [K07188; EC 3.1.1.79]
  HMGCR (114494235): 3-hydroxy-3-methylglutaryl-Coenzyme A reductase [K00021; EC 1.1.1.34]
  SREBF1 (114515129): sterol regulatory element-binding protein 1 isoform X8 [K07197]
  FASN (114502687): fatty acid synthase isoform X1 [K00665; EC 2.3.1.85]
  ACACA (114502852): acetyl-CoA carboxylase 1 isoform X3 [K11262; EC 6.4.1.2, 6.3.4.14, 2.1.3.15]
  SCD (114496271): acyl-CoA desaturase [K00507; EC 1.14.19.1]
  SCD5 (114492317): stearoyl-CoA desaturase 5 [K00507; EC 1.14.19.1]
  ACACB (114509274): acetyl-CoA carboxylase 2 isoform X1 [K01946; EC 6.4.1.2, 6.3.4.14, 2.1.3.15]
  MLYCD (114488311): malonyl-CoA decarboxylase, mitochondrial [K01578; EC 4.1.1.9]
  CPT1A (114499316): carnitine O-palmitoyltransferase 1, liver isoform [K08765; EC 2.3.1.21]
  CPT1B (114513428): carnitine O-palmitoyltransferase 1, muscle isoform isoform X1 [K19523; EC 2.3.1.21]
  CPT1C (114511156): carnitine O-palmitoyltransferase 1, brain isoform isoform X2 [K19524; EC 2.3.1.21]
  CIDEA (114506648): cell death activator CIDE-A isoform X1 [K25893]
  PPP2CB (114508871): serine/threonine-protein phosphatase 2A catalytic subunit beta isoform [K04382; EC 3.1.3.16]
  PPP2CA (114509174): serine/threonine-protein phosphatase 2A catalytic subunit alpha isoform [K04382; EC 3.1.3.16]
  PPP2R1A (114511113): serine/threonine-protein phosphatase 2A 65 kDa regulatory subunit A alpha isoform isoform X1 [K03456]
  PPP2R1B (114499532): serine/threonine-protein phosphatase 2A 65 kDa regulatory subunit A beta isoform isoform X1 [K03456]
  PPP2R2A (114502259): serine/threonine-protein phosphatase 2A 55 kDa regulatory subunit B alpha isoform isoform X1 [K04354]
  PPP2R2B (114509286): serine/threonine-protein phosphatase 2A 55 kDa regulatory subunit B beta isoform isoform X1 [K04354]
  PPP2R2D (114496579): serine/threonine-protein phosphatase 2A 55 kDa regulatory subunit B delta isoform isoform X1 [K04354]
  114492852: LOW QUALITY PROTEIN: serine/threonine-protein phosphatase 2A 55 kDa regulatory subunit B delta isoform-like [K04354]
  PPP2R2C (114492681): protein phosphatase 2, regulatory subunit B, gamma isoform X1 [K04354]
  PPP2R3A (114502139): serine/threonine-protein phosphatase 2A regulatory subunit B'' subunit alpha isoform X1 [K11583]
  PPP2R3B (114489878): serine/threonine-protein phosphatase 2A regulatory subunit B'' subunit beta isoform X1 [K11583]
  PPP2R3C (114492604): serine/threonine-protein phosphatase 2A regulatory subunit B'' subunit gamma [K11583]
  PPP2R5D (114495708): serine/threonine-protein phosphatase 2A 56 kDa regulatory subunit delta isoform [K11584]
  PPP2R5A (114511826): serine/threonine-protein phosphatase 2A 56 kDa regulatory subunit alpha isoform isoform X1 [K11584]
  PPP2R5E (114492375): serine/threonine-protein phosphatase 2A 56 kDa regulatory subunit epsilon isoform [K11584]
  PPP2R5C (114493014): serine/threonine-protein phosphatase 2A 56 kDa regulatory subunit gamma isoform isoform X1 [K11584]
  PPP2R5B (114500382): serine/threonine-protein phosphatase 2A 56 kDa regulatory subunit beta isoform [K11584]
  TBC1D1 (114492690): TBC1 domain family member 1 isoform X1 [K18341]
  RAB2A (114514470): ras-related protein Rab-2A [K07877]
  RAB8A (114503502): ras-related protein Rab-8A [K07901]
  RAB10 (114498591): ras-related protein Rab-10 [K07903]
  RAB11B (114502741): ras-related protein Rab-11B [K07905]
  114515056: LOW QUALITY PROTEIN: ras-related protein Rab-11B-like [K07905]
  114514236: LOW QUALITY PROTEIN: ras-related protein Rab-11B-like [K07905]
  114514622: ras-related protein Rab-11B-like [K07905]
  114514449: LOW QUALITY PROTEIN: ras-related protein Rab-11B-like [K07905]
  RAB14 (114511155): ras-related protein Rab-14 [K07881]
  CFTR (114507755): cystic fibrosis transmembrane conductance regulator isoform X4 [K05031; EC 5.6.1.6]
  CD36 (114507608): platelet glycoprotein 4 [K06259]
  IGF1 (114513472): insulin-like growth factor I isoform X1 [K05459]
  IGF1R (114488551): insulin-like growth factor 1 receptor isoform X2 [K05087; EC 2.7.10.1]
  INS (114500824): insulin [K04526]
  INSR (114509225): LOW QUALITY PROTEIN: insulin receptor [K04527; EC 2.7.10.1]
  IRS1 (114494358): insulin receptor substrate 1 [K16172]
  IRS2 (114508468): insulin receptor substrate 2 isoform X2 [K07187]
  IRS4 (114505548): LOW QUALITY PROTEIN: insulin receptor substrate 4 [K17446]
  PIK3CD (114497407): phosphatidylinositol 4,5-bisphosphate 3-kinase catalytic subunit delta isoform isoform X1 [K00922; EC 2.7.1.153]
  PIK3CA (114490993): LOW QUALITY PROTEIN: phosphatidylinositol 4,5-bisphosphate 3-kinase catalytic subunit alpha isoform [K00922; EC 2.7.1.153]
  PIK3CB (114501452): phosphatidylinositol 4,5-bisphosphate 3-kinase catalytic subunit beta isoform isoform X1 [K00922; EC 2.7.1.153]
  PIK3R3 (114496100): phosphatidylinositol 3-kinase regulatory subunit gamma isoform X1 [K02649]
  PIK3R2 (114502559): phosphatidylinositol 3-kinase regulatory subunit beta [K02649]
  PIK3R1 (114501063): phosphatidylinositol 3-kinase regulatory subunit alpha isoform X1 [K02649]
  PDPK1 (114495251): 3-phosphoinositide-dependent protein kinase 1 isoform X1 [K06276; EC 2.7.11.1]
  AKT2 (114510957): RAC-beta serine/threonine-protein kinase [K04456; EC 2.7.11.1]
  AKT3 (114512350): RAC-gamma serine/threonine-protein kinase [K04456; EC 2.7.11.1]
  AKT1 (114492688): RAC-alpha serine/threonine-protein kinase [K04456; EC 2.7.11.1]
  TSC2 (114509258): tuberin isoform X7 [K07207]
  TSC1 (114502990): LOW QUALITY PROTEIN: hamartin [K07206]
  RHEB (114507715): GTP-binding protein Rheb [K07208]
  MTOR (114496034): serine/threonine-protein kinase mTOR [K07203; EC 2.7.11.1]
  RPTOR (114502272): regulatory-associated protein of mTOR [K07204]
  AKT1S1 (114511038): proline-rich AKT1 substrate 1 isoform X1 [K16184]
  RPS6KB1 (114502684): ribosomal protein S6 kinase beta-1 isoform X1 [K04688; EC 2.7.11.1]
  RPS6KB2 (114499422): ribosomal protein S6 kinase beta-2 [K04688; EC 2.7.11.1]
  EIF4EBP1 (114508926): eukaryotic translation initiation factor 4E-binding protein 1 [K07205]
  PPARG (114501975): peroxisome proliferator-activated receptor gamma isoform X1 [K08530]
  ULK1 (114489729): serine/threonine-protein kinase ULK1 isoform X1 [K21357; EC 2.7.11.1]

## Compounds on the reference map, across all species
NAD+; ADP; AMP; Pyruvate; Acetyl-CoA; D-Glucose; Acyl-CoA; Calcium cation; Malonyl-CoA; D-Fructose 6-phosphate; Fatty acid; D-Fructose 1,6-bisphosphate; Quercetin; beta-D-Fructose 2,6-bisphosphate; alpha-D-Glucose 6-phosphate; Cl-; Berberine; beta-D-Glucose 6-phosphate; 1-(5'-Phosphoribosyl)-5-amino-4-imidazolecarboxamide; Phosphatidylinositol-3,4,5-trisphosphate; Metformin; Epigallocatechin gallate

## Related pathways
  Glycolysis / Gluconeogenesis; Fatty acid biosynthesis; Starch and sucrose metabolism; Biosynthesis of unsaturated fatty acids; Cell cycle; Autophagy - animal; mTOR signaling pathway; PI3K-Akt signaling pathway; Insulin signaling pathway; Adipocytokine signaling pathway
